L-lysine biosynthesis via DAP pathway in Pseudoduganella dura

Class: Amino-acid biosynthesis. Proteins placed by automatic annotation (unreviewed entries).

Sub-pathway: (S)-tetrahydrodipicolinate from L-aspartate
Step 1 of 4: aspartate kinase (EC 2.7.2.4). Genes: GJV26_03365 (A0A6I3XDA1)
  L-aspartate + ATP = 4-phospho-L-aspartate + ADP [RHEA:23776]
Step 2 of 4: aspartate-semialdehyde dehydrogenase (EC 1.2.1.11). Genes: asd (GJV26_20745, A0A6I3XD58)
  L-aspartate 4-semialdehyde + phosphate + NADP(+) = 4-phospho-L-aspartate + NADPH + H(+) [RHEA:24284]
Step 3 of 4: 4-hydroxy-tetrahydrodipicolinate synthase (EC 4.3.3.7). Genes: dapA (GJV26_20530, A0A6I3XNL8)
  L-aspartate 4-semialdehyde + pyruvate = (2S,4S)-4-hydroxy-2,3,4,5-tetrahydrodipicolinate + H2O + H(+) [RHEA:34171]
Step 4 of 4: 4-hydroxy-tetrahydrodipicolinate reductase (EC 1.17.1.8). Genes: dapB (GJV26_15790, A0A6I3XQ59)
  (S)-2,3,4,5-tetrahydrodipicolinate + NADP(+) + H2O = (2S,4S)-4-hydroxy-2,3,4,5-tetrahydrodipicolinate + NADPH + H(+) [RHEA:35331]
  (S)-2,3,4,5-tetrahydrodipicolinate + NAD(+) + H2O = (2S,4S)-4-hydroxy-2,3,4,5-tetrahydrodipicolinate + NADH + H(+) [RHEA:35323]

Sub-pathway: LL-2,6-diaminopimelate from (S)-tetrahydrodipicolinate (succinylase route)
Step 1 of 3: 2,3,4,5-tetrahydropyridine-2,6-dicarboxylate N-succinyltransferase (EC 2.3.1.117). Genes: dapD (GJV26_22380, A0A6I3XPI8)
  (S)-2,3,4,5-tetrahydrodipicolinate + succinyl-CoA + H2O = (S)-2-succinylamino-6-oxoheptanedioate + CoA [RHEA:17325]
Step 3 of 3: succinyl-diaminopimelate desuccinylase (EC 3.5.1.18). Genes: dapE (GJV26_22365, A0A6I3XFK7), GJV26_26535 (A0A6I3XQA7)
  N-succinyl-(2S,6S)-2,6-diaminopimelate + H2O = (2S,6S)-2,6-diaminopimelate + succinate [RHEA:22608]

Sub-pathway: DL-2,6-diaminopimelate from LL-2,6-diaminopimelate
Step 1 of 1: diaminopimelate epimerase (EC 5.1.1.7). Genes: dapF (GJV26_12070, A0A6I3X8M9)
  (2S,6S)-2,6-diaminopimelate = meso-2,6-diaminopimelate [RHEA:15393]

Sub-pathway: L-lysine from DL-2,6-diaminopimelate
Step 1 of 1: diaminopimelate decarboxylase (EC 4.1.1.20). Genes: lysA (GJV26_11430, A0A6I3XA01)
  meso-2,6-diaminopimelate + H(+) = L-lysine + CO2 [RHEA:15101]
